Organism: Mus musculus (translated from human by orthology)
Evidence: text mining, prediction, high-throughput screens or automatic expansion of pathway diagrams; not curated as such by hand

Text-mined or predicted regulation:
- Signalling regulators without a cited paper, each acts on [this gene product]: Jak2 [Li2012]
- Ncor2 induces transcription of [this gene product] [ExTRI; PMID 20568894, 22695118]
- Elf3 (ETS-related transcription factor Elf-3) induces transcription of [this gene product] [ExTRI; PMID 10506207]
- Elf5 (ETS-related transcription factor Elf-5) induces transcription of [this gene product] [ExTRI; PMID 10506207]
- Esr1 (Estrogen receptor) induces transcription of [this gene product] [ExTRI; PMID 18092350]
- Foxn1 (Forkhead box protein N1) induces transcription of [this gene product] [ExTRI; PMID 12111703]
- Hoxb13 (Homeobox protein Hox-B13) induces transcription of [this gene product] [ExTRI; PMID 15604291]
- Id1 (DNA-binding protein inhibitor ID-1) induces transcription of [this gene product] [ExTRI; PMID 14688027]
- Myc (Myc proto-oncogene protein) induces transcription of [this gene product] [ExTRI; PMID 21541973]
- Ncoa1 (Nuclear receptor coactivator 1) induces transcription of [this gene product] [ExTRI; PMID 15923603]
- Ncor1 induces transcription of [this gene product] [ExTRI; PMID 20568894]
- Nono (Non-POU domain-containing octamer-binding protein) induces transcription of [this gene product] [ExTRI; PMID 12672026]
- Nr2c1 (Nuclear receptor subfamily 2 group C member 1) induces transcription of [this gene product] [ExTRI; PMID 12949936]
- Pax6 (Paired box protein Pax-6) induces transcription of [this gene product] [ExTRI; PMID 19790232]
- Pura (Transcriptional activator protein Pur-alpha) induces transcription of [this gene product] [ExTRI; PMID 19267365]
- Smarcc1 (SWI/SNF complex subunit SMARCC1) induces transcription of [this gene product] [ExTRI; PMID 15923603]
- Sp2 induces transcription of [this gene product] [ExTRI; PMID 14726517]
- Tbp (TATA-box-binding protein) induces transcription of [this gene product] [ExTRI; PMID 19325002]
- Vdr (Vitamin D3 receptor) induces transcription of [this gene product] [ExTRI; PMID 16508948]
- Znf263 (Zinc finger protein 263) regulates transcription of [this gene product] [PAZAR, DoRothEA confidence D; PMID 19887448]
- Transcription factors without a cited paper, each regulates transcription of [this gene product]: Ctcf, Fos, Tfap2c [PAZAR, DoRothEA confidence D]; E2f1, E2f4 [RegNetwork, TRED, DoRothEA confidence D]; Erg, Mycn [IntAct, DoRothEA confidence D]

Target: Klk1
Identifier: P15947
Protein name: Kallikrein-1